Naphthalene degradation - Thalassomonas actiniarum
KEGG pathway tact00626
Organism: Thalassomonas actiniarum (Prokaryotes > Bacteria > other Gammaproteobacteria > Thalassomonas)
Projected from a reference pathway through KEGG orthologs, so not all of it need apply to this organism.
Class: Metabolism > Xenobiotics biodegradation and metabolism

## Reactions
  1-Hydroxymethylnaphthalene => 1-Naphthaldehyde. 1-Hydroxymethylnaphthalene + NAD+ <=> 1-Naphthaldehyde + NADH + H+ (R06917, EC 1.1.1.1). Catalysed by alcohol dehydrogenase: SG35_028985; S-(hydroxymethyl)glutathione dehydrogenase / alcohol dehydrogenase: SG35_002185.
  (2-Naphthyl)methanol => 2-Naphthaldehyde. (2-Naphthyl)methanol + NAD+ <=> 2-Naphthaldehyde + NADH + H+ (R06927, EC 1.1.1.1). Catalysed by alcohol dehydrogenase: SG35_028985; S-(hydroxymethyl)glutathione dehydrogenase / alcohol dehydrogenase: SG35_002185.
